Entner-Doudoroff pathway in Anatilimnocola aggregata ETA A8

Genome GCF_007747655.1 (Planctomycetota); 1 of 1 orthologous groups present.

- Eda, 2-keto-3-deoxy-6-phosphogluconate aldolase (COG0800; EC 4.1.2.14): ETAA8_RS31805 (WP_145098674.1, 216 aa)
  2-dehydro-3-deoxy-6-phospho-D-gluconate = D-glyceraldehyde 3-phosphate + pyruvate
